# IL2RB
Organism: Gallus gallus

Ligands in cell-cell communication lists:
1. IL15: listed by ConnectomeDB2025; inferred from the human pair; PMID 8026467
2. IL2: listed by ConnectomeDB2025; inferred from the human pair; PMID 11035066, 2487683, 3108674, 8049354
3. IL4: listed by ConnectomeDB2025; inferred from the human pair; PMID 11035066
4. IL9: listed by ConnectomeDB2025; inferred from the human pair; PMID 11035066